Organism: Chara braunii
Source: MapMan bin assignment (PLAZA 5.0)

ER (ERQC) machinery (14):
CBR_g51500, CBR_g39261, CBR_g37934, CBR_g23002, CBR_g48619, CBR_g3902, CBR_g6535, CBR_g16829, CBR_g38858, CBR_g3890, CBR_g16801, CBR_g38983, CBR_g32064, CBR_g12711

Ribosome-associated chaperone activities (8):
CBR_g40972, CBR_g55486, CBR_g1010, CBR_g49889, CBR_g45302, CBR_g56861, CBR_g22490, CBR_g53935

Mitochondrial Hsp70 chaperone system (4):
CBR_g24093, CBR_g3171, CBR_g51324, CBR_g48341

Plastidial Hsp70 chaperone system (4):
CBR_g23776, CBR_g37635, CBR_g600, CBR_g8496

Cytosolic Hsp70 chaperone system (12):
CBR_g17116, CBR_g18990, CBR_g23785, CBR_g23847, CBR_g31846, CBR_g32469, CBR_g36384, CBR_g50001, CBR_g66724, CBR_g8708, CBR_g8918, CBR_g8919

Hsp90 chaperone system (6):
CBR_g30800, CBR_g9124, CBR_g34543, CBR_g23606, CBR_g8635, CBR_g57858

Hsp60 chaperone system (6):
CBR_g29268, CBR_g23148, CBR_g23279, CBR_g4057, CBR_g30835, CBR_g8922

SmallHsp holdase chaperone activities (19):
CBR_g48468, CBR_g48469, CBR_g48470, CBR_g48471, CBR_g48897, CBR_g48898, CBR_g48901, CBR_g48902, CBR_g48903, CBR_g52560, CBR_g56622, CBR_g60130, CBR_g60132, CBR_g67425, CBR_g67426, CBR_g67427, CBR_g6744, CBR_g75913, CBR_g83145

MapMan bin: Protein homeostasis > protein quality control
Identifier: 19.1
Parent bin: Protein homeostasis
Child terms with annotated genes: Protein homeostasis > protein quality control > ER Quality Control (ERQC) machinery (14); Protein homeostasis > protein quality control > ribosome-associated chaperone activities (8); Protein homeostasis > protein quality control > mitochondrial Hsp70 chaperone system (4); Protein homeostasis > protein quality control > plastidial Hsp70 chaperone system (4); Protein homeostasis > protein quality control > cytosolic  Hsp70 chaperone system (12); Protein homeostasis > protein quality control > Hsp90 chaperone system (6); Protein homeostasis > protein quality control > Hsp60 chaperone system (6); Protein homeostasis > protein quality control > smallHsp holdase chaperone activities (19)
